Pathway: Ribosome - Pollutimonas thiosulfatoxidans
KEGG pathway pus03010
Organism: Pollutimonas thiosulfatoxidans (Prokaryotes > Bacteria > Betaproteobacteria > Pollutimonas)
Derived from the reference map by orthology, which does not show that the pathway is active here.
Only part of this genome's gene assignments is listed here.
Class: Genetic Information Processing > Translation

Genes
CKA81_09815: 16S ribosomal RNA [K01977]
rplK (CKA81_14485): large subunit ribosomal protein L11 [K02867]
CKA81_10800: 50S ribosomal protein L13 [K02871]
CKA81_14690: 50S ribosomal protein L15 [K02876]
CKA81_14675: 50S ribosomal protein L18 [K02881]
rplU (CKA81_11050): large subunit ribosomal protein L21 [K02888]
CKA81_14595: 50S ribosomal protein L22 [K02890]
CKA81_14650: 50S ribosomal protein L24 [K02895]
CKA81_00590: 50S ribosomal protein L25/general stress protein Ctc [K02897]
CKA81_11055: 50S ribosomal protein L27 [K02899]
CKA81_14610: 50S ribosomal protein L29 [K02904]
rpmG (CKA81_02605): large subunit ribosomal protein L33 [K02913]
rpmH (CKA81_14370): large subunit ribosomal protein L34 [K02914]
CKA81_14530: 30S ribosomal protein S12 [K02950]
CKA81_14660: 30S ribosomal protein S14 [K02954]
rpsR (CKA81_07905): small subunit ribosomal protein S18 [K02963]
rpsB (CKA81_06110): small subunit ribosomal protein S2 [K02967]
CKA81_07915: 30S ribosomal protein S6 [K02990]
rpsH (CKA81_14665): small subunit ribosomal protein S8 [K02994]
